DNA damage response > nucleotide excision repair (NER) > transcription-coupled nucleotide excision repair (TC-NER) > DNA repair factor (UVSSA)
Miscanthus sinensis, MapMan bin assignment (PLAZA 5.0)

Identifier: 14.6.2.4
Parent bin: DNA damage response > nucleotide excision repair (NER) > transcription-coupled nucleotide excision repair (TC-NER)

Genes assigned to this bin (2):
- Misin19G019100
- Misin18G013000
